Organism: Carpinus fangiana
Source: MapMan bin assignment (PLAZA 5.0)

Genes assigned to this bin (2):
- Cfa001328
- Cfa017214

MapMan bin: Photosynthesis > photophosphorylation > photosystem II > LHC-II complex > component LHCb4
Identifier: 1.1.1.1.2
Parent bin: Photosynthesis > photophosphorylation > photosystem II > LHC-II complex
